Phospholipid metabolism in Niallia alba

Class: Lipid metabolism. Proteins placed by automatic annotation (unreviewed entries).

Member: acyl phosphate:glycerol-3-phosphate acyltransferase (EC 2.3.1.275). Genes: plsY (HHU08_03245, A0A7Y0K612), plsY (HHU08_12150, A0A7Y0PNR6)
  an acyl phosphate + sn-glycerol 3-phosphate = a 1-acyl-sn-glycero-3-phosphate + phosphate [RHEA:34075]
Member: phosphate acyltransferase (EC 2.3.1.274). Genes: plsX (HHU08_09855, A0A7Y0K7M8)
  a fatty acyl-[ACP] + phosphate = an acyl phosphate + holo-[ACP] [RHEA:42292]
